A KEGG organism pathway
Organism: Xylophilus rhododendri (Prokaryotes > Bacteria > Betaproteobacteria > Xylophilus)
Projected from a reference pathway through KEGG orthologs, so not all of it need apply to this organism.

## Reaction sequence 1
1. UDP => dUDP. dUDP + Thioredoxin disulfide + H2O <=> Thioredoxin + UDP (R02018, EC 1.17.4.1). Catalysed by ribonucleoside-diphosphate reductase alpha chain: GT347_18640; ribonucleoside-diphosphate reductase beta chain: GT347_18635.
2. dUDP <=> dUTP. ATP + dUDP <=> ADP + dUTP (R02331, EC 2.7.4.6). Catalysed by nucleoside-diphosphate kinase: GT347_23935.
3. dUTP => dUMP. dUTP + H2O <=> dUMP + Diphosphate (R02100, EC 3.6.1.23). Catalysed by dUTP diphosphatase: GT347_04465.
4. dUMP => dTMP. dUMP + 5,10-Methylenetetrahydrofolate <=> Dihydrofolate + dTMP (R02101, EC 2.1.1.45). Catalysed by thymidylate synthase: GT347_19750.
5. dTMP => dTDP. ATP + dTMP <=> ADP + dTDP (R02094, EC 2.7.4.9). Catalysed by dTMP kinase: GT347_27135.
6. dTDP <=> dTTP. ATP + dTDP <=> ADP + dTTP (R02093, EC 2.7.4.6). Catalysed by nucleoside-diphosphate kinase: GT347_23935.

## Reaction sequence 2
1. UMP <=> UDP. ATP + UMP <=> ADP + UDP (R00158, EC 2.7.4.22). Catalysed by uridylate kinase: GT347_02650.
2. UDP <=> UTP. ATP + UDP <=> ADP + UTP (R00156, EC 2.7.4.6). Catalysed by nucleoside-diphosphate kinase: GT347_23935.
3. UTP => CTP. ATP + UTP + Ammonia <=> ADP + Orthophosphate + CTP (R00571, EC 6.3.4.2). Catalysed by CTP synthase: GT347_04475. Alternatively: ATP + UTP + L-Glutamine + H2O <=> ADP + Orthophosphate + CTP + L-Glutamate (R00573, EC 6.3.4.2). Catalysed by CTP synthase: GT347_04475.
4. CTP <=> CDP. ATP + CDP <=> ADP + CTP (R00570, EC 2.7.4.6). Catalysed by nucleoside-diphosphate kinase: GT347_23935.

## Reaction sequence 3
1. Uracil => (Z)-3-Ureidoacrylate peracid. Uracil + Reduced FMN + Oxygen <=> (Z)-3-Ureidoacrylate peracid + FMN (R09936, EC 1.14.99.46). Catalysed by pyrimidine oxygenase: rutA (GT347_11520); flavin reductase: GT347_11545.
2. (Z)-3-Ureidoacrylate peracid => (Z)-3-Peroxyaminoacrylate. (Z)-3-Ureidoacrylate peracid + H2O <=> (Z)-3-Peroxyaminoacrylate + Carbamate (R09947, EC 3.5.1.110). Catalysed by ureidoacrylate peracid hydrolase: rutB (GT347_11525).
3. (Z)-3-Peroxyaminoacrylate <=> Aminoacrylate (R09982). Catalysed by aminoacrylate peracid reductase: rutC (GT347_11530).
4. Aminoacrylate => 3-Oxopropanoate. Aminoacrylate + H2O <=> 3-Oxopropanoate + Ammonia (R09983, EC 3.5.1.-). Catalysed by aminoacrylate hydrolase: rutD (GT347_11535).
5. 3-Oxopropanoate => 3-Hydroxypropanoate. 3-Hydroxypropanoate + NADP+ <=> 3-Oxopropanoate + NADPH + H+ (R09289, EC 1.1.1.-). Catalysed by 3-hydroxypropanoate dehydrogenase: GT347_11540, GT347_16265.

## Reaction sequence 4
1. ADP => dADP. dADP + Thioredoxin disulfide + H2O <=> Thioredoxin + ADP (R02017, EC 1.17.4.1). Catalysed by ribonucleoside-diphosphate reductase alpha chain: GT347_18640; ribonucleoside-diphosphate reductase beta chain: GT347_18635.
2. dADP => dATP. ATP + dADP <=> ADP + dATP (R01137, EC 2.7.4.6). Catalysed by nucleoside-diphosphate kinase: GT347_23935.
3. New starting compound: GDP => dGDP. dGDP + Thioredoxin disulfide + H2O <=> GDP + Thioredoxin (R02019, EC 1.17.4.1). Catalysed by ribonucleoside-diphosphate reductase alpha chain: GT347_18640; ribonucleoside-diphosphate reductase beta chain: GT347_18635.
4. dGDP => dGTP. ATP + dGDP <=> ADP + dGTP (R01857, EC 2.7.4.6). Catalysed by nucleoside-diphosphate kinase: GT347_23935.
5. New starting compound: CDP => dCDP. dCDP + Thioredoxin disulfide + H2O <=> Thioredoxin + CDP (R02024, EC 1.17.4.1). Catalysed by ribonucleoside-diphosphate reductase alpha chain: GT347_18640; ribonucleoside-diphosphate reductase beta chain: GT347_18635.
6. dCDP <=> dCTP. ATP + dCDP <=> ADP + dCTP (R02326, EC 2.7.4.6). Catalysed by nucleoside-diphosphate kinase: GT347_23935.
7. New starting compound: UDP => dUDP. Reaction R02018 (GT347_18640, GT347_18635), as in step 1 of reaction sequence 1.
8. dUDP <=> dUTP. Reaction R02331 (GT347_23935), as in step 2 of reaction sequence 1.

## Reaction sequence 5
1. L-Glutamine => Carbamoyl phosphate. 2 ATP + L-Glutamine + HCO3- + H2O <=> 2 ADP + Orthophosphate + L-Glutamate + Carbamoyl phosphate (R00575, EC 6.3.5.5). Catalysed by carbamoyl-phosphate synthase large subunit: carB (GT347_02575); carbamoyl-phosphate synthase small subunit: carA (GT347_02580).
2. Carbamoyl phosphate => N-Carbamoyl-L-aspartate. Carbamoyl phosphate + L-Aspartate <=> Orthophosphate + N-Carbamoyl-L-aspartate (R01397, EC 2.1.3.2). Catalysed by aspartate carbamoyltransferase catalytic subunit: GT347_09850.
3. N-Carbamoyl-L-aspartate <=> (S)-Dihydroorotate. (S)-Dihydroorotate + H2O <=> N-Carbamoyl-L-aspartate (R01993, EC 3.5.2.3). Catalysed by dihydroorotase: pyrC (GT347_07735), GT347_09845.
4. (S)-Dihydroorotate <=> Orotate. (S)-Dihydroorotate + Quinone <=> Orotate + Hydroquinone (R01868, EC 1.3.5.2). Catalysed by dihydroorotate dehydrogenase: GT347_03815.
5. Orotate + 5-Phospho-alpha-D-ribose 1-diphosphate <=> Orotidine 5'-phosphate. Orotidine 5'-phosphate + Diphosphate <=> Orotate + 5-Phospho-alpha-D-ribose 1-diphosphate (R01870, EC 2.4.2.10). Catalysed by orotate phosphoribosyltransferase: pyrE (GT347_14275).
6. Orotidine 5'-phosphate => UMP. Orotidine 5'-phosphate <=> UMP + CO2 (R00965, EC 4.1.1.23). Catalysed by orotidine-5'-phosphate decarboxylase: pyrF (GT347_13485).

## Reaction sequence 6 (genes listed for only part of it)
1. Uracil <=> 5,6-Dihydrouracil. Reaction R00978 or R00977. No gene is listed for this step.
2. 5,6-Dihydrouracil <=> 3-Ureidopropionate. 5,6-Dihydrouracil + H2O <=> 3-Ureidopropionate (R02269, EC 3.5.2.2). Catalysed by dihydropyrimidinase: hydA (GT347_11160), hydA (GT347_22510).
3. 3-Ureidopropionate => beta-Alanine. 3-Ureidopropionate + H2O <=> beta-Alanine + CO2 + Ammonia (R00905, EC 3.5.1.6). Catalysed by beta-ureidopropionase / N-carbamoyl-L-amino-acid hydrolase: GT347_03115, uraD (GT347_09045), GT347_16675, GT347_24325.
4. New starting compound: Thymine <=> (R)-5,6-Dihydrothymine. Reaction R01415 or R11026. No gene is listed for this step.
5. (R)-5,6-Dihydrothymine <=> (R)-3-Ureidoisobutyrate. (R)-5,6-Dihydrothymine + H2O <=> (R)-3-Ureidoisobutyrate (R03055, EC 3.5.2.2). Catalysed by dihydropyrimidinase: hydA.
6. (R)-3-Ureidoisobutyrate => (R)-3-Amino-2-methylpropanoate. (R)-3-Ureidoisobutyrate + H2O <=> (R)-3-Amino-2-methylpropanoate + CO2 + Ammonia (R04666, EC 3.5.1.6). Catalysed by beta-ureidopropionase / N-carbamoyl-L-amino-acid hydrolase: GT347_03115, uraD, GT347_16675, GT347_24325.

## Further reactions
  Uracil => UMP. UMP + Diphosphate <=> Uracil + 5-Phospho-alpha-D-ribose 1-diphosphate (R00966, EC 2.4.2.9). Catalysed by uracil phosphoribosyltransferase: GT347_03420; pyrimidine operon attenuation protein / uracil phosphoribosyltransferase: pyrR (GT347_09855).
  UMP => Uridine. UMP + H2O <=> Uridine + Orthophosphate (R00963, EC 3.1.3.5). Catalysed by 5'-nucleotidase: GT347_07545; 5'/3'-nucleotidase: surE (GT347_19955); 5'-nucleotidase / UDP-sugar diphosphatase: GT347_12875.
  Uridine <=> Uracil. Uridine + Orthophosphate <=> Uracil + alpha-D-Ribose 1-phosphate (R01876, EC 2.4.2.2). Catalysed by purine/pyrimidine-nucleoside phosphorylase: GT347_08475.
  dUMP => dUDP. ATP + dUMP <=> ADP + dUDP (R02098, EC 2.7.4.9). Catalysed by dTMP kinase: GT347_27135.
  dUMP => Deoxyuridine. dUMP + H2O <=> Deoxyuridine + Orthophosphate (R02102, EC 3.1.3.5). Catalysed by 5'-nucleotidase: GT347_07545; 5'/3'-nucleotidase: surE; 5'-nucleotidase / UDP-sugar diphosphatase: GT347_12875.
  dTMP => Thymidine. dTMP + H2O <=> Thymidine + Orthophosphate (R01569, EC 3.1.3.5). Catalysed by 5'-nucleotidase: GT347_07545; 5'/3'-nucleotidase: surE; 5'-nucleotidase / UDP-sugar diphosphatase: GT347_12875.
  Thymidine <=> Thymine + 2-Deoxy-D-ribose 1-phosphate. Thymidine + Orthophosphate <=> Thymine + 2-Deoxy-D-ribose 1-phosphate (R01570, EC 2.4.2.2). Catalysed by purine/pyrimidine-nucleoside phosphorylase: GT347_08475.
  dTTP => dTMP. dTTP + H2O <=> dTMP + Diphosphate (R11323, EC 3.6.1.-). Catalysed by nucleoside triphosphate pyrophosphatase: GT347_03380.
  Ureidoacrylate => Aminoacrylate + Carbamate. Ureidoacrylate + H2O <=> Aminoacrylate + Carbamate (R09980, EC 3.5.1.110). Catalysed by ureidoacrylate peracid hydrolase: rutB.
  UTP => UMP. UTP + H2O <=> UMP + Diphosphate (R00662, EC 3.6.1.-). Catalysed by nucleoside triphosphate pyrophosphatase: GT347_03380; UTP pyrophosphatase: GT347_24700.
  CTP => CMP. CTP + H2O <=> CMP + Diphosphate (R00515, EC 3.6.1.-). Catalysed by nucleoside triphosphate pyrophosphatase: GT347_03380.
  Cytosine => Uracil. Cytosine + H2O <=> Uracil + Ammonia (R00974, EC 3.5.4.1). Catalysed by cytosine/creatinine deaminase: GT347_03450.
  Cytosine <=> Cytidine. Cytidine + Orthophosphate <=> Cytosine + alpha-D-Ribose 1-phosphate (R02296, EC 2.4.2.2). Catalysed by purine/pyrimidine-nucleoside phosphorylase: GT347_08475.
  CMP => Cytidine. CMP + H2O <=> Cytidine + Orthophosphate (R00511, EC 3.1.3.5). Catalysed by 5'-nucleotidase: GT347_07545; 5'/3'-nucleotidase: surE; 5'-nucleotidase / UDP-sugar diphosphatase: GT347_12875.
  dCMP => Deoxycytidine. dCMP + H2O <=> Deoxycytidine + Orthophosphate (R01664, EC 3.1.3.5). Catalysed by 5'-nucleotidase: GT347_07545; 5'/3'-nucleotidase: surE; 5'-nucleotidase / UDP-sugar diphosphatase: GT347_12875.
  2'-Deoxy-5-hydroxymethylcytidine-5'-diphosphate => 2'-Deoxy-5-hydroxymethylcytidine-5'-triphosphate. 2'-Deoxy-5-hydroxymethylcytidine-5'-diphosphate + ATP <=> 2'-Deoxy-5-hydroxymethylcytidine-5'-triphosphate + ADP (R00139, EC 2.7.4.6). Catalysed by nucleoside-diphosphate kinase: GT347_23935.
  5-Methylcytosine => Thymine. 5-Methylcytosine + H2O <=> Thymine + Ammonia (R01411, EC 3.5.4.1). Catalysed by cytosine/creatinine deaminase: GT347_03450.
  3'-UMP => Uridine. 3'-UMP + H2O <=> Uridine + Orthophosphate (R01877, EC 3.1.3.6). Catalysed by 5'/3'-nucleotidase: surE.
  3'-CMP => Cytidine. 3'-CMP + H2O <=> Cytidine + Orthophosphate (R02370, EC 3.1.3.6). Catalysed by 5'/3'-nucleotidase: surE.

Name of this pathway: Pyrimidine metabolism - Xylophilus rhododendri
KEGG pathway xyk00240
Class: Metabolism > Nucleotide metabolism

## Modules complete in this genome
  Pyrimidine ribonucleotide biosynthesis, UMP => UDP/UTP,CDP/CTP (M00052)
  Deoxyribonucleotide biosynthesis, ADP/GDP/CDP/UDP => dATP/dGTP/dCTP/dUTP (M00053)
  Pyrimidine deoxyribonucleotide biosynthesis, UDP => dTTP (M00938)
  Pyrimidine degradation, uracil => 3-hydroxypropanoate (M00939)
